# Styrene degradation - Blastococcus brunescens
KEGG pathway bbrg00643
Organism: Blastococcus brunescens (Prokaryotes > Bacteria > Actinomycetota > Blastococcus)
Derived from the reference map by orthology, which does not show that the pathway is active here.
Class: Metabolism > Xenobiotics biodegradation and metabolism

## Reactions
* Acrylamide => Acrylic acid. Acrylic acid + Ammonia <=> Acrylamide + H2O (R05551, EC 3.5.1.4). Catalysed by amidase: U6N30_17670.
* 2-Phenylacetamide => Phenylacetic acid. 2-Phenylacetamide + H2O <=> Phenylacetic acid + Ammonia (R02540, EC 3.5.1.4). Catalysed by amidase: U6N30_17670.
